EMBL GEMs Nocardia harenae NBRC 108248: genome-scale metabolic model of Nocardia harenae NBRC 108248
Built automatically with CarveMe from the RefSeq genome (Machado et al. 2018, PMID 30192979).

The model has 1406 reactions, 1023 metabolites and 872 genes. Metabolites by compartment: cytosol 781, periplasm 130, extracellular space 112.
The model file names no subsystems; reactions are grouped by the subsystem or pathway that their identifiers have in BiGG, VMH, KEGG or MetaCyc, so a group may be only a fragment of its pathway.

Subsystems (reactions, genes):
- Exchange and demand reactions: 112, 0
- Cofactor and Prosthetic Group Biosynthesis: 111, 116
- Transport, Inner Membrane: 110, 57
- Cell Envelope Biosynthesis: 107, 53
- Glycerophospholipid metabolism: 84, 21
- Nucleotide Salvage Pathway: 79, 55
- Alternate Carbon Metabolism: 77, 79
- Transport: 64, 51
- Membrane Lipid Metabolism: 50, 37
- Transport, Outer Membrane Porin: 36, 1
- Inorganic Ion Transport and Metabolism: 33, 18
- Arginine and proline metabolism: 30, 29
- Transport, extracellular: 25, 18
- Glycolysis / Gluconeogenesis: 21, 33
- Oxidative Phosphorylation: 21, 38
- Purine and Pyrimidine Biosynthesis: 20, 24
- Tyrosine, Tryptophan, and Phenylalanine Metabolism: 20, 17
- Reactions with no subsystem: 20, 15
- Folate Metabolism: 17, 15
- Methionine Metabolism: 16, 14
- Valine, leucine, and isoleucine metabolism: 15, 15
- Citric Acid Cycle: 13, 20
- Threonine and Lysine Metabolism: 13, 19
- Fatty Acid Metabolism: 13, 9
- Membrane Metabolism: 12, 3
- Aromatic Compound degradation: 11, 8
- Pyruvate metabolism: 10, 16
- Histidine metabolism: 10, 11
- Pentose phosphate pathway: 10, 10
- Nitrogen metabolism: 9, 13
- Glycine and Serine Metabolism: 9, 10
- Phosphate and sulfur: 8, 2
- Anaplerotic Reactions: 8, 8
- Cysteine Metabolism: 7, 16
- Redox Metabolism: 7, 12
- Tyrosine metabolism: 6, 3
- Transport, Outer Membrane: 6, 2
- Vitamins and Cofactor Biosynthesis: 6, 4
- Alanine and Aspartate Metabolism: 6, 11
- Carbohydrates and related molecules: 6, 5
- Lysine metabolism: 6, 7
- Fatty acid activation: 6, 10
- Lipids: 5, 5
- Methylglyoxal Metabolism: 5, 5
- Glutamate metabolism: 5, 8
- Amino acids and related molecules: 4, 2
- Murein Recycling: 4, 2
- TCA cycle: 4, 6
- Sulfur metabolism: 4, 4
- Other Amino Acid Metabolism: 4, 3
- Glycine, serine and threonine metabolism: 4, 7
- 4 hydroxyphenylacetate catabolism: 4, 4
- Polyprenyl Metabolism: 4, 1
- Lipopolysaccharide Biosynthesis / Recycling: 4, 0
- Fatty Acid Degradation: 3, 10
- Butanoate metabolism: 3, 3
- Amino Acid Metabolism: 3, 5
- Membrane bioenergetics: 3, 1
- Valine, leucine and isoleucine degradation: 3, 4
- Galactose metabolism: 3, 0
- Central Metabolism: 3, 4
- Glyoxylate and dicarboxylate metabolism: 3, 6
- Glycine, serine, alanine, and threonine metabolism: 3, 2
- Murein Biosynthesis: 3, 4
- Energy Metabolism: 3, 3
- Propanoate metabolism: 2, 10
- Nucleotide Metabolism: 2, 2
- Purine synthesis: 2, 1
- Glycerolipid metabolism: 2, 4
- Alternate Carbon and Nitrogen source, Amines and Polyamines Metabolism: 2, 4
- Starch and sucrose metabolism: 2, 2
- Transport, ABC system: 2, 8
- Pyrimidine metabolism: 2, 1
- Folate biosynthesis: 2, 0
- Riboflavin metabolism: 2, 2
- Glyoxylate Metabolism: 2, 2
- Glutathione metabolism: 2, 1
- Putative Transporters: 2, 1
- Channel-type facilitator: 2, 6
- Sugar Metabolism: 2, 2
- NAD Metabolism: 2, 1
- Biomass and maintenance functions: 2, 4
- Gluconeogenesis: 2, 3
- Respiration: 2, 2
- Cofactor Metabolism: 2, 2
- Benzoate degradation: 1, 3
- Urea cycle and metabolism of amino groups: 1, 1
- Aminosugars metabolism: 1, 1
- Transport of unknown mechanism: 1, 0
- Thiamine metabolism: 1, 1
- IMP Biosynthesis: 1, 3
- Ubiquinone Biosynthesis: 1, 1
- UTP/CTP de novo Synthesis: 1, 1
- Methane metabolism: 1, 2
- Wood Ljungadhl Pathway: 1, 1
- Photosynthesis: 1, 0
- Respiratory chain: 1, 2
- One carbon pool by folate: 1, 1
- Citrate cycle (TCA cycle): 1, 1
- Fructose and mannose metabolism: 1, 1
- Inositol phosphate metabolism: 1, 1
- 1 2 Propanediol Catabolism: 1, 1
- Inositol Metabolism: 1, 1
- Purine metabolism: 1, 1
- Other: 1, 0
- Aromatic Acid Breakdown: 1, 1
- CoA Biosynthesis: 1, 1
- Vitamin B6 metabolism: 1, 1
- Pyridoxine Metabolism: 1, 1
- Alternate Carbon source: 1, 0
- Nucleotides: 1, 2
- Oxidoreduction of electron transfer metabolites: 1, 1
- Cofactor and Prosthetic Group Metabolism: 1, 4
- Tryptophan metabolism: 1, 3
- UREA CYCLE: 1, 3
- Nucleotides and nucleic acids: 1, 0
- Aromatic Compounds Degradation, Toluene Pathway: 1, 2

Biomass reaction Biomass reaction: 0.000215957 10-Formyltetrahydrofolate + 0.497466 L-Alanine + 0.000215957 S-Adenosyl-L-methionine + 0.286451 L-Arginine + 0.233442 L-Asparagine + 0.233442 L-Aspartate + 52.4155 ATP + 0.00504062 Calcium + 0.00504062 Chloride + 0.000557809 Coenzyme A + 9.68419e-05 Co2+ + 0.129292 CTP + 0.000686609 Cu2+ + 0.0886878 L-Cysteine + 0.0253397 DATP + 0.0261638 DCTP + 0.0261638 DGTP + 0.0253397 DTTP + 0.000215957 Flavin adenine dinucleotide oxidized + 0.00650293 Fe2+ + 0.00756142 Fe3+ + 0.254849 L-Glutamine + 0.254849 L-Glutamate + 0.59329 Glycine + 0.208303 GTP + 47.0666 H2O + 0.0917461 L-Histidine + 0.281354 L-Isoleucine + 0.189029 Potassium + 0.436303 L-Leucine + 0.332324 L-Lysine + 0.148832 L-Methionine + 0.00840103 Magnesium + 0.000215957 5,10-Methylenetetrahydrofolate + 0.000669178 Mn2+ + 9.68419e-05 Menaquinol 8 + 0.00177318 Nicotinamide adenine dinucleotide + 0.000432883 Nicotinamide adenine dinucleotide phosphate + 0.179414 L-Phenylalanine + 0.214074 L-Proline + 0.000215957 Pyridoxal 5'-phosphate + 0.000215957 Riboflavin + 0.208977 L-Serine + 0.004201 Sulfate + 0.000215957 5,6,7,8-Tetrahydrofolate + 0.000215957 Thiamine diphosphate + 0.245675 L-Threonine + 0.0550478 L-Tryptophan + 0.133541 L-Tyrosine + 0.0968419 Undecaprenyl-diphospho-N-acetylmuramoyl-(N-acetylglucosamine)-L-ala-D-glu-meso-2,6-diaminopimeloyl-D-ala-D-ala + 0.139553 UTP + 0.409798 L-Valine + 0.000330231 Zinc => 52.2462 ADP + 52.2462 H+ + 52.242 Phosphate + 0.749462 Diphosphate